Pathway: Oxidative phosphorylation - Eshraghiella crossota
KEGG pathway bcro00190
Organism: Eshraghiella crossota (Prokaryotes > Bacteria > Clostridia > Eshraghiella)
The steps and any description are KEGG's general ones. This genome's genes are matched to them by orthology.
Class: Metabolism > Energy metabolism

Genes:
  atpA (NQ527_11570): F0F1 ATP synthase subunit alpha [K02111; EC 7.1.2.2, 7.2.2.1]
  atpD (NQ527_11560): F0F1 ATP synthase subunit beta [K02112; EC 7.1.2.2, 7.2.2.1]
  atpG (NQ527_11565): ATP synthase F1 subunit gamma [K02115]
  atpE (NQ527_11585): ATP synthase F0 subunit C [K02110]
  NQ527_00670: putative manganese-dependent inorganic diphosphatase [K15986; EC 3.6.1.1]
